Lanosterol biosynthesis in Cristinia sonorae

Class: Terpene metabolism. Proteins placed by automatic annotation (unreviewed entries).

Sub-pathway: lanosterol from farnesyl diphosphate
Step 1 of 3: squalene synthase (EC 2.5.1.21). Genes: BXZ70DRAFT_686013 (A0A8K0UVA0)
  2 (2E,6E)-farnesyl diphosphate + NADH + H(+) = squalene + 2 diphosphate + NAD(+) [RHEA:32299]
  2 (2E,6E)-farnesyl diphosphate + NADPH + H(+) = squalene + 2 diphosphate + NADP(+) [RHEA:32295]
Step 2 of 3: squalene monooxygenase (EC 1.14.14.17). Genes: BXZ70DRAFT_919971 (A0A8K0UW08)
  squalene + reduced [NADPH--hemoprotein reductase] + O2 = (S)-2,3-epoxysqualene + oxidized [NADPH--hemoprotein reductase] + H2O + H(+) [RHEA:25282]
